Pathway: Glyoxylate and dicarboxylate metabolism - Thermoleptolyngbya oregonensis
KEGG pathway tog00630
Organism: Thermoleptolyngbya oregonensis (Prokaryotes > Bacteria > Cyanobacteriota > Thermoleptolyngbya)
The steps and any description are KEGG's general ones. This genome's genes are matched to them by orthology.
Class: Metabolism > Carbohydrate metabolism

## Glyoxylate cycle (module M00012, partly present)
Step 1: Acetyl-CoA + Oxaloacetate <=> Citrate. Citrate + CoA <=> Acetyl-CoA + H2O + Oxaloacetate (R00351, EC 2.3.3.1, 2.3.3.5). Catalysed by citrate synthase: HNI00_19745.
Step 2: Citrate <=> cis-Aconitate. Citrate <=> cis-Aconitate + H2O (R01325, EC 4.2.1.3). Catalysed by aconitate hydratase 2 / 2-methylisocitrate dehydratase: acnB (HNI00_19675).
Step 3: cis-Aconitate <=> Isocitrate. Isocitrate <=> cis-Aconitate + H2O (R01900, EC 4.2.1.3). Catalysed by aconitate hydratase 2 / 2-methylisocitrate dehydratase: acnB.
Step 4: Isocitrate => Glyoxylate. Reaction R00479. No gene is listed for this step.
Step 5: Acetyl-CoA + Glyoxylate => (S)-Malate. Reaction R00472 or R00473 then R10612. No gene is listed for this step.
Step 6: (S)-Malate <=> Oxaloacetate. (S)-Malate + NAD+ <=> Oxaloacetate + NADH + H+ (R00342, EC 1.1.1.37). Catalysed by malate dehydrogenase: mdh (HNI00_16210).

## Further reactions
D-Ribulose 1,5-bisphosphate => 2-Phosphoglycolate + 3-Phospho-D-glycerate. D-Ribulose 1,5-bisphosphate + Oxygen <=> 3-Phospho-D-glycerate + 2-Phosphoglycolate (R03140, EC 4.1.1.39). Catalysed by ribulose-bisphosphate carboxylase large chain: HNI00_11350; ribulose-bisphosphate carboxylase small chain: HNI00_11340.
2-Phosphoglycolate => Glycolate. 2-Phosphoglycolate + H2O <=> Glycolate + Orthophosphate (R01334, EC 3.1.3.18). Catalysed by phosphoglycolate phosphatase: HNI00_00495, HNI00_12530.
Glycolate + Oxygen <=> Glyoxylate + Hydrogen peroxide (R00475, EC 1.1.3.15). Catalysed by glycolate dehydrogenase FAD-linked subunit: glcD (HNI00_10645); glycolate dehydrogenase FAD-binding subunit: HNI00_19970; glycolate dehydrogenase iron-sulfur subunit: HNI00_21825.
Glycine => L-Serine. 5,10-Methylenetetrahydrofolate + Glycine + H2O <=> Tetrahydrofolate + L-Serine (R00945, EC 2.1.2.1). Catalysed by glycine hydroxymethyltransferase: HNI00_02725.
D-Glycerate => 3-Phospho-D-glycerate. ATP + D-Glycerate <=> ADP + 3-Phospho-D-glycerate (R01514, EC 2.7.1.31). Catalysed by D-glycerate 3-kinase: HNI00_20460.
Glycine => Ammonia. Glycine + Tetrahydrofolate + NAD+ <=> 5,10-Methylenetetrahydrofolate + Ammonia + CO2 + NADH + H+ (R01221, EC 1.4.1.27). Catalysed by glycine cleavage system P protein (glycine dehydrogenase): gcvP (HNI00_06540); dihydrolipoyl dehydrogenase: lpdA (HNI00_19005); glycine cleavage system T protein (aminomethyltransferase): gcvT (HNI00_03145), HNI00_15935; glycine cleavage system H protein: gcvH (HNI00_03150).
Glycolate => Glyoxylate. Glycolate + Acceptor <=> Glyoxylate + Reduced acceptor (R00476, EC 1.1.99.14). Catalysed by glycolate dehydrogenase FAD-linked subunit: glcD; glycolate dehydrogenase FAD-binding subunit: HNI00_19970; glycolate dehydrogenase iron-sulfur subunit: HNI00_21825.
L-Glutamate => L-Glutamine. ATP + L-Glutamate + Ammonia <=> ADP + Orthophosphate + L-Glutamine (R00253, EC 6.3.1.2). Catalysed by glutamine synthetase: glnA (HNI00_05690), HNI00_15920, glnT (HNI00_17710), HNI00_18625, HNI00_19225, HNI00_01560.
L-Glutamine + 2-Oxoglutarate => L-Glutamate. 2 L-Glutamate + 2 Oxidized ferredoxin <=> L-Glutamine + 2-Oxoglutarate + 2 Reduced ferredoxin + 2 H+ (R00021, EC 1.4.7.1). Catalysed by glutamate synthase (ferredoxin): gltB (HNI00_15990), gltB (HNI00_19690).
Acetate => Acetyl-CoA. ATP + Acetate + CoA <=> AMP + Diphosphate + Acetyl-CoA (R00235, EC 6.2.1.1). Catalysed by acetyl-CoA synthetase: acs (HNI00_04925).
4-Hydroxy-2-oxoglutarate <=> Pyruvate + Glyoxylate (R00470, EC 4.1.3.42). Catalysed by 2-dehydro-3-deoxyphosphogluconate aldolase / (4S)-4-hydroxy-2-oxoglutarate aldolase: HNI00_14135.
N-Formylderivatives => Formate. Formamide + H2O <=> Formate + Ammonia (R00524, EC 3.5.1.49). Catalysed by formamidase: HNI00_02035.
N-Formylderivatives => Formate. 10-Formyltetrahydrofolate + H2O <=> Formate + Tetrahydrofolate (R00944, EC 3.5.1.10). Catalysed by formyltetrahydrofolate deformylase: purU (HNI00_02860).

## Modules complete in this genome
Glycine cleavage system (M00621)
